Organism: Acidithiobacillus ferrooxidans ATCC 23270. Proteins placed by automatic annotation (unreviewed entries).

Sub-pathway: L-valine from pyruvate
Step 1 of 4: acetolactate synthase (EC 2.2.1.6). Genes: ilvB (AFE_0745, B7J641), ilvN (AFE_0746, B7J642)
  2 pyruvate + H(+) = (2S)-2-acetolactate + CO2 [RHEA:25249]
Step 3 of 4: dihydroxy-acid dehydratase (EC 4.2.1.9). Genes: ilvD-2 (AFE_0662, B7J5V8), ilvD-1 (AFE_1673, B7JB12)
  (2R)-2,3-dihydroxy-3-methylbutanoate = 3-methyl-2-oxobutanoate + H2O [RHEA:24809]
  (2R,3R)-2,3-dihydroxy-3-methylpentanoate = (S)-3-methyl-2-oxopentanoate + H2O [RHEA:27694]
Step 4 of 4: branched-chain-amino-acid transaminase (EC 2.6.1.42). Genes: ilvE (AFE_0547, B7J566)
  L-leucine + 2-oxoglutarate = 4-methyl-2-oxopentanoate + L-glutamate [RHEA:18321]
  L-isoleucine + 2-oxoglutarate = (S)-3-methyl-2-oxopentanoate + L-glutamate [RHEA:24801]
  L-valine + 2-oxoglutarate = 3-methyl-2-oxobutanoate + L-glutamate [RHEA:24813]

Pathway: L-valine biosynthesis (amino-acid biosynthesis) in Acidithiobacillus ferrooxidans ATCC 23270.
